Oxidative Phosphorylation in Paenibacillus wynnii DSM 18334
Subsystem of EMBL GEMs Paenibacillus wynnii DSM 18334, a genome-scale metabolic model of Paenibacillus wynnii DSM 18334. It holds 13 reactions and 21 genes.
The model file names no subsystems; reactions are grouped by the subsystem or pathway that their identifiers have in BiGG, VMH, KEGG or MetaCyc, so a group may be only a fragment of its pathway.

1. Glucose dehydrogenase (ubiquinone-8 as acceptor) (periplasm) (GLCDpp)
   Ubiquinone-8 [cytosol] + D-Glucose [periplasm] + H2O [periplasm] -> Ubiquinol-8 [cytosol] + D-Gluconate [periplasm] + H+ [periplasm]
   Genes: WP_036655523.1

2. NADH dehydrogenase (ubiquinone-8 ) (NADH5)
   H+ + Nicotinamide adenine dinucleotide - reduced + Ubiquinone-8 -> Nicotinamide adenine dinucleotide + Ubiquinol-8  (cytosol)
   Genes: WP_036652145.1

3. NADPH Quinone Reductase (Ubiquinone-8) (NADPHQR2)
   H+ + Nicotinamide adenine dinucleotide phosphate - reduced + Ubiquinone-8 -> Nicotinamide adenine dinucleotide phosphate + Ubiquinol-8  (cytosol)
   Genes: WP_036653778.1

4. NAD transhydrogenase (NADTRHD), EC 1.6.1.3
   Nicotinamide adenine dinucleotide + Nicotinamide adenine dinucleotide phosphate - reduced -> Nicotinamide adenine dinucleotide - reduced + Nicotinamide adenine dinucleotide phosphate  (cytosol)
   Genes: WP_036650473.1

5. Nitrate reductase (Ubiquinol-8) (NO3R1)
   2 H+ [cytosol] + Nitrate [cytosol] + Ubiquinol-8 [cytosol] -> H2O [cytosol] + Nitrite [cytosol] + Ubiquinone-8 [cytosol] + 2 H+ [extracellular space]
   Genes: WP_036655939.1 and WP_036655941.1 and WP_036655943.1 and WP_036655945.1

6. Nitrite Reductase (NADH) (NTRIR2x), EC 1.7.1.4
   5 H+ + 3 Nicotinamide adenine dinucleotide - reduced + Nitrite -> 2 H2O + 3 Nicotinamide adenine dinucleotide + Ammonium  (cytosol)
   Genes: WP_036655244.1 and WP_036658942.1

7. QRr
   H+ + Nicotinamide adenine dinucleotide phosphate - reduced + Ubiquinone -> Nicotinamide adenine dinucleotide phosphate + Ubiquinol  (cytosol)
   Genes: WP_036653778.1

8. Succinate dehyrdogenase (SUCD4)
   Flavin adenine dinucleotide reduced + Ubiquinone-8 -> Flavin adenine dinucleotide oxidized + Ubiquinol-8  (cytosol)
   Genes: WP_036647384.1 and WP_036647386.1 and WP_036647389.1

9. Thioredoxin reductase (NADPH) (TRDR), EC 1.8.1.9
   H+ + Nicotinamide adenine dinucleotide phosphate - reduced + Oxidized thioredoxin -> Nicotinamide adenine dinucleotide phosphate + Reduced thioredoxin  (cytosol)
   Genes: WP_036647517.1 or WP_036647856.1 or WP_036648188.1 or WP_036650500.1 or WP_036651341.1 or WP_036656151.1 or WP_052087856.1 or (WP_036647416.1 and WP_036651341.1) or (WP_036647856.1 and WP_052087856.1)

10. Dimethyl sulfoxide reductase (Demethylmenaquinol 8) (DMSOR2e)
   2-Demethylmenaquinol 8 [cytosol] + Dimethyl sulfoxide [extracellular space] -> 2-Demethylmenaquinone 8 [cytosol] + Dimethyl sulfide [extracellular space] + H2O [extracellular space]

11. NADH dehydrogenase (demethylmenaquinone-8 & 0 protons) (NADH9)
   2-Demethylmenaquinone 8 + H+ + Nicotinamide adenine dinucleotide - reduced -> 2-Demethylmenaquinol 8 + Nicotinamide adenine dinucleotide  (cytosol)
   Genes: WP_036652145.1

12. NADH dehydrogenase (menaquinone-8 & 0 protons) (NADH10)
   H+ + Menaquinone 8 + Nicotinamide adenine dinucleotide - reduced -> Menaquinol 8 + Nicotinamide adenine dinucleotide  (cytosol)
   Genes: WP_036652145.1

13. Nitrate reductase (Menaquinol-8) (NO3R2)
   2 H+ [cytosol] + Menaquinol 8 [cytosol] + Nitrate [cytosol] -> H2O [cytosol] + Menaquinone 8 [cytosol] + Nitrite [cytosol] + 2 H+ [extracellular space]
   Genes: WP_036655939.1 and WP_036655941.1 and WP_036655943.1 and WP_036655945.1

Genes: WP_036655523.1, WP_036652145.1, WP_036653778.1, WP_036650473.1, WP_036655939.1, WP_036655941.1, WP_036655943.1, WP_036655945.1, WP_036655244.1, WP_036658942.1, WP_036647384.1, WP_036647386.1, WP_036647389.1, WP_036647517.1, WP_036647856.1, WP_036648188.1, WP_036650500.1, WP_036651341.1, WP_036656151.1, WP_052087856.1, WP_036647416.1